# Protein modification > targeting peptide maturation > endomembrane system > gamma secretase complex > catalytic component PS

Organism: Vaccinium macrocarpon
Source: MapMan bin assignment (PLAZA 5.0)

Genes assigned to this bin (3):
- vmacro07633
- vmacro17612
- vmacro17615

Identifier: 18.11.1.5.1
Parent bin: Protein modification > targeting peptide maturation > endomembrane system > gamma secretase complex
